RNA degradation - Candidatus Hoaglandella endobia
KEGG pathway hed03018
Organism: Candidatus Hoaglandella endobia (Prokaryotes > Bacteria > Enterobacteria > Hoaglandella)
The steps and any description are KEGG's general ones. This genome's genes are matched to them by orthology.
Class: Genetic Information Processing > Folding, sorting and degradation

Genes
  rppH (TPER_HE00221): RNA pyrophosphohydrolase [K08311; EC 3.6.1.-]
  rne (TPER_HE00292): Ribonuclease E [K08300; EC 3.1.26.12]
  eno (TPER_HE00115): Enolase [K01689; EC 4.2.1.11]
  pnp (TPER_HE00085): Polyribonucleotide nucleotidyltransferase [K00962; EC 2.7.7.8]
  rnr (TPER_HE00480): Ribonuclease R [K12573; EC 3.1.13.1]
  deaD_2 (TPER_HE00084): ATP-dependent RNA helicase DeaD [K05592; EC 5.6.2.7]
  TPER_HE00202: hypothetical protein [K03628]
  pfkA (TPER_HE00506): 6-phosphofructokinase isozyme 1 [K00850; EC 2.7.1.11]
  dnaK (TPER_HE00415): Chaperone protein DnaK [K04043]
  groL (TPER_HE00516): 60 kDa chaperonin [K04077; EC 5.6.1.7]
  hfq (TPER_HE00476): RNA-binding protein Hfq [K03666]
  pcnB (TPER_HE00120): Poly(A) polymerase I precursor [K00970; EC 2.7.7.19]
